Organism: Elaeis guineensis
Source: MapMan bin assignment (PLAZA 5.0)

Genes assigned to this bin (1):
- p5.00_sc00262_p0009

MapMan bin: Multi-process regulation > UPR (Unfolded Protein Response) signalling > IRE1-bZIP60 pathway > bifunctional protein kinase and ribonuclease (IRE1)
Identifier: 27.11.1.1
Parent bin: Multi-process regulation > UPR (Unfolded Protein Response) signalling > IRE1-bZIP60 pathway
